Glycerophospholipid metabolism in Klebsiella pneumoniae ERR2221118 (part 1 of 2)
Subsystem of AGORA2 Klebsiella pneumoniae ERR2221118, a genome-scale metabolic model of Klebsiella pneumoniae ERR2221118, version 2.01. It holds 191 reactions and 30 genes.
Reactions are grouped by the subsystem they have in other AGORA2 strains.

reaction | equation | compartment | EC | gene rule | PMID
14-methyl-hexa-decanoyl-ACP[acyl-carrier-protein] transferase | 14-methyl-hexa-decanoyl-ACP + CoA ⇌ acyl carrier protein + fa12coa,Anteiso-C17:0 CoA Anteisoheptadecanoyl-CoA | cytoplasm | 2.3.1.180 | ERR2221118.contigs.RAST.CDS.2931 or ERR2221118.contigs.RAST.CDS.4145 | -
2-methylbutanoyl-CoA[acyl-carrier-protein] transferase | 2-methylbutanoyl-CoA(4-) + acyl carrier protein ⇌ 2-methylbutanoyl-ACP,2-methylbutyryl-ACP + CoA | cytoplasm | 2.3.1.180 | ERR2221118.contigs.RAST.CDS.2931 or ERR2221118.contigs.RAST.CDS.4145 | -
12-methyl-tetra-decanoyl-ACP[acyl-carrier-protein] transferase | 12-methyl-tetra-decanoyl-ACP + CoA ⇌ acyl carrier protein + fa4coa,Anteiso-C15:0 CoA Anteisopentadecanoyl-CoA | cytoplasm | 2.3.1.180 | ERR2221118.contigs.RAST.CDS.4145 or ERR2221118.contigs.RAST.CDS.2931 | -
2-methylpropionyl-CoA[acyl-carrier-protein] transferase | acyl carrier protein + isobutyryl-CoA(4-) ⇌ 2-methylpropionyl-ACP,isobutyryl-ACP + CoA | cytoplasm | 2.3.1.180 | ERR2221118.contigs.RAST.CDS.2931 or ERR2221118.contigs.RAST.CDS.4145 | -
14-methyl-pentadecanoyl-ACP[acyl-carrier-protein] transferase | 14-methyl-pentadecanoyl-ACP + CoA ⇌ acyl carrier protein + fa6coa,Iso-C16:0 CoA Isohexadecanoyl-CoA | cytoplasm | 2.3.1.180 | ERR2221118.contigs.RAST.CDS.4145 or ERR2221118.contigs.RAST.CDS.2931 | -
15-methyl-hexa-decanoyl-ACP[acyl-carrier-protein] transferase | 15-methyl-hexa-decanoyl-ACP + CoA ⇌ acyl carrier protein + fa11coa, Iso-C17:0 CoA Isoheptadecanoyl-CoA | cytoplasm | 2.3.1.180 | ERR2221118.contigs.RAST.CDS.2931 or ERR2221118.contigs.RAST.CDS.4145 | -
13-methyl-tetra-decanoyl-ACP[acyl-carrier-protein] transferase | 13-methyl-tetra-decanoyl-ACP + CoA ⇌ acyl carrier protein + fa3coa,Iso-C15:0 CoA Isopentadecanoyl-CoA | cytoplasm | 2.3.1.180 | ERR2221118.contigs.RAST.CDS.2931 or ERR2221118.contigs.RAST.CDS.4145 | -
12-methyl-tridecanoyl-ACP[acyl-carrier-protein] transferase | 12-methyl-tridecanoyl-ACP + CoA ⇌ acyl carrier protein + fa1coa,Iso-C14:0 CoA Isotetradecanoyl-CoA | cytoplasm | 2.3.1.180 | ERR2221118.contigs.RAST.CDS.2931 or ERR2221118.contigs.RAST.CDS.4145 | -
3-methylbutanoyl-CoA[acyl-carrier-protein] transferase | acyl carrier protein + Isovaleryl-CoA ⇌ 3-methylbutanoyl-ACP,isovaleryl-ACP + CoA | cytoplasm | 2.3.1.180 | ERR2221118.contigs.RAST.CDS.4145 or ERR2221118.contigs.RAST.CDS.2931 | -
hexadecanoyl-ACP[acyl-carrier-protein] transferase | CoA + Palmitoyl-ACP (n-C16:0ACP) ⇌ acyl carrier protein + Palmitoyl-CoA (n-C16:0CoA) | cytoplasm | 2.3.1.180 | ERR2221118.contigs.RAST.CDS.4145 or ERR2221118.contigs.RAST.CDS.2931 | -
stearyl-ACP[acyl-carrier-protein] transferase | CoA + Octadecanoyl-ACP (n-C18:0ACP) ⇌ acyl carrier protein + Stearoyl-CoA (n-C18:0CoA) | cytoplasm | 2.3.1.180 | ERR2221118.contigs.RAST.CDS.4145 or ERR2221118.contigs.RAST.CDS.2931 | -
tetradecanoyl-ACP[acyl-carrier-protein] transferase | CoA + Myristoyl-ACP (n-C14:0ACP) ⇌ acyl carrier protein + Tetradecanoyl-CoA (n-C14:0CoA) | cytoplasm | 2.3.1.180 | ERR2221118.contigs.RAST.CDS.4145 or ERR2221118.contigs.RAST.CDS.2931 | -
myristoyl-1-acylglycerol-3-phosphate O-acyltransferase | 1-tetradecanoyl-sn-glycerol 3-phosphate + Tetradecanoyl-CoA (n-C14:0CoA) → CoA + 1,2-ditetradecanoyl-sn-glycerol 3-phosphate | cytoplasm | 2.3.1.51 | ERR2221118.contigs.RAST.CDS.2232 | -
CDP-diacylglycerol synthetase (n-C14:0) | CTP + H+ + 1,2-ditetradecanoyl-sn-glycerol 3-phosphate → CDP-1,2-ditetradecanoylglycerol + Diphosphate | cytoplasm | 2.7.7.41 | ERR2221118.contigs.RAST.CDS.5481 | -
CDP-Diacylglycerol pyrophostatase (n-C14:0) | CDP-1,2-ditetradecanoylglycerol + H2O → CMP + 2 H+ + 1,2-ditetradecanoyl-sn-glycerol 3-phosphate | cytoplasm | 3.6.1.26 | ERR2221118.contigs.RAST.CDS.4921 | -
Phosphatidylglycerol synthase (n-C14:0) | CDP-1,2-ditetradecanoylglycerol + Glycerol 3-phosphate → CMP + H+ + Phosphatidylglycerophosphate (ditetradecanoyl, n-C14:0) | cytoplasm | 2.7.8.5 | ERR2221118.contigs.RAST.CDS.2372 | -
phosphatidylglycerol phosphate phosphatase (n-C14:0) | H2O + Phosphatidylglycerophosphate (ditetradecanoyl, n-C14:0) → Phosphatidylglycerol (ditetradecanoyl, n-C14:0) + phosphate | cytoplasm | 3.1.3.27 | ERR2221118.contigs.RAST.CDS.5295 or ERR2221118.contigs.RAST.CDS.3828 | -
myristoyl-cardiolipin synthase | 2 Phosphatidylglycerol (ditetradecanoyl, n-C14:0) ⇌ cardiolipin (tetratetradecanoyl, n-C14:0) + Glycerol | cytoplasm | 2.7.8.- | ERR2221118.contigs.RAST.CDS.1753 or ERR2221118.contigs.RAST.CDS.3491 | -
palmitoyl-cardiolipin synthase | 2 Phosphatidylglycerol (dihexadecanoyl, n-C16:0) ⇌ cardiolipin (tetrahexadecanoyl, n-C16:0) + Glycerol | cytoplasm | 2.7.8.- | ERR2221118.contigs.RAST.CDS.3491 or ERR2221118.contigs.RAST.CDS.1753 | -
stearoyl-cardiolipin synthase | 2 Phosphatidylglycerol (dioctadecanoyl, n-C18:0) ⇌ cardiolipin (tetraoctadecanoyl, n-C18:0) + Glycerol | cytoplasm | 2.7.8.- | ERR2221118.contigs.RAST.CDS.1753 or ERR2221118.contigs.RAST.CDS.3491 | -
anteisopentadecanoyl-cardiolipin synthase | 2 Phosphatidylglycerol (12-methyl-tetradecanoyl, anteiso-C15) ⇌ cardiolipin (12-methyl-tetradecanoyl, anteiso-C15) + Glycerol | cytoplasm | 2.7.8.- | ERR2221118.contigs.RAST.CDS.3491 or ERR2221118.contigs.RAST.CDS.1753 | -
anteisoheptadecanoyl-cardiolipin synthase | 2 Phosphatidylglycerol (14-methyl-hexadecanoyl, anteiso-C17) ⇌ cardiolipin (14-methyl-hexadecanoyl, anteiso-C17) + Glycerol | cytoplasm | 2.7.8.- | ERR2221118.contigs.RAST.CDS.1753 or ERR2221118.contigs.RAST.CDS.3491 | -
isotetradecanoyl-cardiolipin synthase | 2 Phosphatidylglycerol (12-methyltridecanoyl, iso-C14) ⇌ cardiolipin (12-methyl-tridecanoyl, iso-C14) + Glycerol | cytoplasm | 2.7.8.- | ERR2221118.contigs.RAST.CDS.1753 or ERR2221118.contigs.RAST.CDS.3491 | -
isopentadecanoyl-cardiolipin synthase | 2 Phosphatidylglycerol (13-methyltetradecanoyl, iso-C15) ⇌ cardiolipin (13-methyl-tetradecanoyl, iso-C15) + Glycerol | cytoplasm | 2.7.8.- | ERR2221118.contigs.RAST.CDS.1753 or ERR2221118.contigs.RAST.CDS.3491 | -
isohexadecanoyl-cardiolipin synthase | 2 Phosphatidylglycerol (14-methylpentadecanoyl, iso-C16) ⇌ cardiolipin (14-methyl-pentadecanoyl, iso-C16) + Glycerol | cytoplasm | 2.7.8.- | ERR2221118.contigs.RAST.CDS.3491 or ERR2221118.contigs.RAST.CDS.1753 | -
isoheptadecanoyl-cardiolipin synthase | 2 Phosphatidylglycerol (15-methyl-hexadecanoyl, iso-C17) ⇌ cardiolipin (15-methyl-hexadecanoyl, iso-C17) + Glycerol | cytoplasm | 2.7.8.- | ERR2221118.contigs.RAST.CDS.1753 or ERR2221118.contigs.RAST.CDS.3491 | -
Glycerol dehydratase | Glycerol → 3-Hydroxypropanal + H2O | cytoplasm | 4.2.1.30 | - | -
Glycerol dehydrogenase | Glycerol + NAD+ → glycerone + H+ + NADH | cytoplasm | 1.1.1.6 | ERR2221118.contigs.RAST.CDS.2292 or ERR2221118.contigs.RAST.CDS.2720 or ERR2221118.contigs.RAST.CDS.134 | -
dihydroxyacetone kinase | ATP + glycerone → ADP + Dihydroxyacetone phosphate + H+ | cytoplasm | 2.7.1.29 | ERR2221118.contigs.RAST.CDS.2297 | -
Alkaline Phosphatase | Dihydroxyacetone phosphate + H2O → glycerone + phosphate | cytoplasm | 3.1.3.1 | ERR2221118.contigs.RAST.CDS.5341 | -
Glycerol-3-Phosphate Dehydrogenase (NAD) | Glycerol 3-phosphate + NAD+ ⇌ Dihydroxyacetone phosphate + H+ + NADH | cytoplasm | 1.1.1.94 | ERR2221118.contigs.RAST.CDS.4865 | -
Glycerol Kinase | ATP + Glycerol → ADP + Glycerol 3-phosphate + H+ | cytoplasm | 2.7.1.30 | ERR2221118.contigs.RAST.CDS.4925 | -
glycerol-3-phosphate acyltransferase (C12:0) | Dodecanoyl-ACP (n-C12:0ACP) + Glycerol 3-phosphate → 1-acyl-sn-glycerol 3-phosphate(2-) + acyl carrier protein | cytoplasm | 2.3.1.15 | ERR2221118.contigs.RAST.CDS.1595 or (ERR2221118.contigs.RAST.CDS.4143 and ERR2221118.contigs.RAST.CDS.2260) | -
1-tetradecanoyl-sn-glycerol 3-phosphate O-acyltransferase (n-C12:0) | 1-acyl-sn-glycerol 3-phosphate(2-) + Dodecanoyl-ACP (n-C12:0ACP) → acyl carrier protein + 1,2-didodecanoyl-sn-glycerol 3-phosphate | cytoplasm | 2.3.1.51 | ERR2221118.contigs.RAST.CDS.2232 | -
CDP-diacylglycerol synthetase (n-C12:0) | CTP + H+ + 1,2-didodecanoyl-sn-glycerol 3-phosphate → CDP-1,2-didodecanoylglycerol + Diphosphate | cytoplasm | 2.7.7.41 | ERR2221118.contigs.RAST.CDS.5481 | -
CDP-Diacylglycerol pyrophostatase (n-C12:0) | CDP-1,2-didodecanoylglycerol + H2O → CMP + 2 H+ + 1,2-didodecanoyl-sn-glycerol 3-phosphate | cytoplasm | 3.6.1.26 | ERR2221118.contigs.RAST.CDS.4921 | -
Phosphatidylglycerol synthase (n-C12:0) | CDP-1,2-didodecanoylglycerol + Glycerol 3-phosphate → CMP + H+ + Phosphatidylglycerophosphate (didodecanoyl, n-C12:0) | cytoplasm | 2.7.8.5 | ERR2221118.contigs.RAST.CDS.2372 | -
phosphatidylglycerol phosphate phosphatase (n-C14:0) | H2O + Phosphatidylglycerophosphate (didodecanoyl, n-C12:0) → Phosphatidylglycerol (didodecanoyl, n-C12:0) + phosphate | cytoplasm | 3.1.3.27 | ERR2221118.contigs.RAST.CDS.5295 or ERR2221118.contigs.RAST.CDS.3828 | -
Phosphatidylserine syntase (n-C12:0) | CDP-1,2-didodecanoylglycerol + L-serine → CMP + H+ + phosphatidylserine (didodecanoyl, n-C12:0) | cytoplasm | 2.7.8.8 | ERR2221118.contigs.RAST.CDS.3210 | -
Phosphatidylserine decarboxylase (n-C12:0) | H+ + phosphatidylserine (didodecanoyl, n-C12:0) → CO2 + phosphatidylethanolamine (didodecanoyl, n-C12:0) | cytoplasm | 4.1.1.65 | ERR2221118.contigs.RAST.CDS.630 | -
Lysophospholipase L1 (2-acylglycerophosphotidate, n-C12:0) | 1-acyl-sn-glycerol 3-phosphate(2-) + H2O → laurate + Glycerol 3-phosphate + H+ | cytoplasm | 3.1.1.5 | ERR2221118.contigs.RAST.CDS.4055 | -
glycerol-3-phosphate acyltransferase (C14:0) | Glycerol 3-phosphate + Myristoyl-ACP (n-C14:0ACP) → 1-tetradecanoyl-sn-glycerol 3-phosphate + acyl carrier protein | cytoplasm | 2.3.1.15 | ERR2221118.contigs.RAST.CDS.1595 or (ERR2221118.contigs.RAST.CDS.2260 and ERR2221118.contigs.RAST.CDS.4143) | -
1-tetradecanoyl-sn-glycerol 3-phosphate O-acyltransferase (n-C14:0) | 1-tetradecanoyl-sn-glycerol 3-phosphate + Myristoyl-ACP (n-C14:0ACP) → acyl carrier protein + 1,2-ditetradecanoyl-sn-glycerol 3-phosphate | cytoplasm | 2.3.1.51 | ERR2221118.contigs.RAST.CDS.2232 | -
Lysophospholipase L1 (2-acylglycerophosphotidate, n-C14:0) | 1-tetradecanoyl-sn-glycerol 3-phosphate + H2O → Glycerol 3-phosphate + H+ + tetradecanoate (n-C14:0) | cytoplasm | 3.1.1.5 | ERR2221118.contigs.RAST.CDS.4055 | -
glycerol-3-phosphate acyltransferase (C14:1) | Glycerol 3-phosphate + cis-tetradec-7-enoyl-[acyl-carrier protein] (n-C14:1) → 1-tetradec-7-enoyl-sn-glycerol 3-phosphate + acyl carrier protein | cytoplasm | 2.3.1.15 | ERR2221118.contigs.RAST.CDS.1595 or (ERR2221118.contigs.RAST.CDS.2260 and ERR2221118.contigs.RAST.CDS.4143) | -
1-tetradec-7-enoyl-sn-glycerol 3-phosphate O-acyltransferase (n-C14:1) | 1-tetradec-7-enoyl-sn-glycerol 3-phosphate + cis-tetradec-7-enoyl-[acyl-carrier protein] (n-C14:1) → acyl carrier protein + 1,2-ditetradec-7-enoyl-sn-glycerol 3-phosphate | cytoplasm | 2.3.1.51 | ERR2221118.contigs.RAST.CDS.2232 | -
CDP-diacylglycerol synthetase (n-C14:1) | CTP + H+ + 1,2-ditetradec-7-enoyl-sn-glycerol 3-phosphate → CDP-1,2-ditetradec-7-enoylglycerol + Diphosphate | cytoplasm | 2.7.7.41 | ERR2221118.contigs.RAST.CDS.5481 | -
CDP-Diacylglycerol pyrophostatase (n-C14:1) | CDP-1,2-ditetradec-7-enoylglycerol + H2O → CMP + 2 H+ + 1,2-ditetradec-7-enoyl-sn-glycerol 3-phosphate | cytoplasm | 3.6.1.26 | ERR2221118.contigs.RAST.CDS.4921 | -
Phosphatidylglycerol synthase (n-C14:1) | CDP-1,2-ditetradec-7-enoylglycerol + Glycerol 3-phosphate → CMP + H+ + Phosphatidylglycerophosphate (ditetradec-7-enoyl, n-C14:1) | cytoplasm | 2.7.8.5 | ERR2221118.contigs.RAST.CDS.2372 | -
phosphatidylglycerol phosphate phosphatase (n-C14:1) | H2O + Phosphatidylglycerophosphate (ditetradec-7-enoyl, n-C14:1) → Phosphatidylglycerol (ditetradec-7-enoyl, n-C14:1) + phosphate | cytoplasm | 3.1.3.27 | ERR2221118.contigs.RAST.CDS.5295 or ERR2221118.contigs.RAST.CDS.3828 | -
Phosphatidylserine syntase (n-C14:1) | CDP-1,2-ditetradec-7-enoylglycerol + L-serine → CMP + H+ + phosphatidylserine (ditetradec-7-enoyl, n-C14:1) | cytoplasm | 2.7.8.8 | ERR2221118.contigs.RAST.CDS.3210 | -
Phosphatidylserine decarboxylase (n-C14:1) | H+ + phosphatidylserine (ditetradec-7-enoyl, n-C14:1) → CO2 + phosphatidylethanolamine (ditetradec-7-enoyl, n-C14:1) | cytoplasm | 4.1.1.65 | ERR2221118.contigs.RAST.CDS.630 | -
Lysophospholipase L1 (2-acylglycerophosphotidate, n-C14:1) | 1-tetradec-7-enoyl-sn-glycerol 3-phosphate + H2O → Glycerol 3-phosphate + H+ + tetradecenoate (n-C14:1) | cytoplasm | 3.1.1.5 | ERR2221118.contigs.RAST.CDS.4055 | -
glycerol-3-phosphate acyltransferase (C16:0) | Glycerol 3-phosphate + Palmitoyl-ACP (n-C16:0ACP) → 1-hexadecanoyl-sn-glycerol 3-phosphate + acyl carrier protein | cytoplasm | 2.3.1.15 | ERR2221118.contigs.RAST.CDS.1595 or (ERR2221118.contigs.RAST.CDS.2260 and ERR2221118.contigs.RAST.CDS.4143) | -
palmitoyl-1-acylglycerol-3-phosphate O-acyltransferase | 1-hexadecanoyl-sn-glycerol 3-phosphate + Palmitoyl-CoA (n-C16:0CoA) → CoA + 1,2-dihexadecanoyl-sn-glycerol 3-phosphate | cytoplasm | 2.3.1.51 | ERR2221118.contigs.RAST.CDS.2232 | -
CDP-diacylglycerol synthetase (n-C16:0) | CTP + H+ + 1,2-dihexadecanoyl-sn-glycerol 3-phosphate → CDP-1,2-dihexadecanoylglycerol + Diphosphate | cytoplasm | 2.7.7.41 | ERR2221118.contigs.RAST.CDS.5481 | -
CDP-Diacylglycerol pyrophostatase (n-C16:0) | CDP-1,2-dihexadecanoylglycerol + H2O → CMP + 2 H+ + 1,2-dihexadecanoyl-sn-glycerol 3-phosphate | cytoplasm | 3.6.1.26 | ERR2221118.contigs.RAST.CDS.4921 | -
Phosphatidylglycerol synthase (n-C16:0) | CDP-1,2-dihexadecanoylglycerol + Glycerol 3-phosphate → CMP + H+ + Phosphatidylglycerophosphate (dihexadecanoyl, n-C16:0) | cytoplasm | 2.7.8.5 | ERR2221118.contigs.RAST.CDS.2372 | -
phosphatidylglycerol phosphate phosphatase (n-C16:0) | H2O + Phosphatidylglycerophosphate (dihexadecanoyl, n-C16:0) → Phosphatidylglycerol (dihexadecanoyl, n-C16:0) + phosphate | cytoplasm | 3.1.3.27 | ERR2221118.contigs.RAST.CDS.5295 or ERR2221118.contigs.RAST.CDS.3828 | -
Phosphatidylserine syntase (n-C16:0) | CDP-1,2-dihexadecanoylglycerol + L-serine → CMP + H+ + phosphatidylserine (dihexadecanoyl, n-C16:0) | cytoplasm | 2.7.8.8 | ERR2221118.contigs.RAST.CDS.3210 | -
Phosphatidylserine decarboxylase (n-C16:0) | H+ + phosphatidylserine (dihexadecanoyl, n-C16:0) → CO2 + phosphatidylethanolamine (dihexadecanoyl, n-C16:0) | cytoplasm | 4.1.1.65 | ERR2221118.contigs.RAST.CDS.630 | -
1-hexadecanoyl-sn-glycerol 3-phosphate O-acyltransferase (n-C16:0) | 1-hexadecanoyl-sn-glycerol 3-phosphate + Palmitoyl-ACP (n-C16:0ACP) → acyl carrier protein + 1,2-dihexadecanoyl-sn-glycerol 3-phosphate | cytoplasm | 2.3.1.51 | ERR2221118.contigs.RAST.CDS.2232 | -
Lysophospholipase L1 (2-acylglycerophosphotidate, n-C16:0) | 1-hexadecanoyl-sn-glycerol 3-phosphate + H2O → Glycerol 3-phosphate + H+ + Hexadecanoate (n-C16:0) | cytoplasm | 3.1.1.5 | ERR2221118.contigs.RAST.CDS.4055 | -
glycerol-3-phosphate acyltransferase (C16:1) | Glycerol 3-phosphate + cis-hexadec-9-enoyl-[acyl-carrier protein] (n-C16:1) → 1-hexadec-9-enoyl-sn-glycerol 3-phosphate + acyl carrier protein | cytoplasm | 2.3.1.15 | ERR2221118.contigs.RAST.CDS.1595 or (ERR2221118.contigs.RAST.CDS.4143 and ERR2221118.contigs.RAST.CDS.2260) | -
1-hexadec-7-enoyl-sn-glycerol 3-phosphate O-acyltransferase (n-C16:1) | 1-hexadec-9-enoyl-sn-glycerol 3-phosphate + cis-hexadec-9-enoyl-[acyl-carrier protein] (n-C16:1) → acyl carrier protein + 1,2-dihexadec-9-enoyl-sn-glycerol 3-phosphate | cytoplasm | 2.3.1.51 | ERR2221118.contigs.RAST.CDS.2232 | -
CDP-diacylglycerol synthetase (n-C16:1) | CTP + H+ + 1,2-dihexadec-9-enoyl-sn-glycerol 3-phosphate → CDP-1,2-dihexadec-9-enoylglycerol + Diphosphate | cytoplasm | 2.7.7.41 | ERR2221118.contigs.RAST.CDS.5481 | -
CDP-Diacylglycerol pyrophostatase (n-C16:1) | CDP-1,2-dihexadec-9-enoylglycerol + H2O → CMP + 2 H+ + 1,2-dihexadec-9-enoyl-sn-glycerol 3-phosphate | cytoplasm | 3.6.1.26 | ERR2221118.contigs.RAST.CDS.4921 | -
Phosphatidylglycerol synthase (n-C16:1) | CDP-1,2-dihexadec-9-enoylglycerol + Glycerol 3-phosphate → CMP + H+ + Phosphatidylglycerophosphate (dihexadec-9-enoyl, n-C16:1) | cytoplasm | 2.7.8.5 | ERR2221118.contigs.RAST.CDS.2372 | -
phosphatidylglycerol phosphate phosphatase (n-C16:1) | H2O + Phosphatidylglycerophosphate (dihexadec-9-enoyl, n-C16:1) → Phosphatidylglycerol (dihexadec-9-enoyl, n-C16:1) + phosphate | cytoplasm | 3.1.3.27 | ERR2221118.contigs.RAST.CDS.5295 or ERR2221118.contigs.RAST.CDS.3828 | -
Phosphatidylserine syntase (n-C16:1) | CDP-1,2-dihexadec-9-enoylglycerol + L-serine → CMP + H+ + phosphatidylserine (dihexadec-9-enoyl, n-C16:1) | cytoplasm | 2.7.8.8 | ERR2221118.contigs.RAST.CDS.3210 | -
Phosphatidylserine decarboxylase (n-C16:1) | H+ + phosphatidylserine (dihexadec-9-enoyl, n-C16:1) → CO2 + phosphatidylethanolamine (dihexadec-9enoyl, n-C16:1) | cytoplasm | 4.1.1.65 | ERR2221118.contigs.RAST.CDS.630 | -
Lysophospholipase L1 (2-acylglycerophosphotidate, n-C16:1) | 1-hexadec-9-enoyl-sn-glycerol 3-phosphate + H2O → Glycerol 3-phosphate + H+ + Hexadecenoate (n-C16:1) | cytoplasm | 3.1.1.5 | ERR2221118.contigs.RAST.CDS.4055 | -
glycerol-3-phosphate acyltransferase (C18:0) | Glycerol 3-phosphate + Octadecanoyl-ACP (n-C18:0ACP) → 1-octadecanoyl-sn-glycerol 3-phosphate + acyl carrier protein | cytoplasm | 2.3.1.15 | ERR2221118.contigs.RAST.CDS.1595 or (ERR2221118.contigs.RAST.CDS.4143 and ERR2221118.contigs.RAST.CDS.2260) | -
stearoyl-1-acylglycerol-3-phosphate O-acyltransferase | 1-octadecanoyl-sn-glycerol 3-phosphate + Stearoyl-CoA (n-C18:0CoA) → CoA + 1,2-dioctadecanoyl-sn-glycerol 3-phosphate | cytoplasm | 2.3.1.51 | ERR2221118.contigs.RAST.CDS.2232 | -
CDP-diacylglycerol synthetase (n-C18:0) | CTP + H+ + 1,2-dioctadecanoyl-sn-glycerol 3-phosphate → CDP-1,2-dioctadecanoylglycerol + Diphosphate | cytoplasm | 2.7.7.41 | ERR2221118.contigs.RAST.CDS.5481 | -
CDP-Diacylglycerol pyrophostatase (n-C18:0) | CDP-1,2-dioctadecanoylglycerol + H2O → CMP + 2 H+ + 1,2-dioctadecanoyl-sn-glycerol 3-phosphate | cytoplasm | 3.6.1.26 | ERR2221118.contigs.RAST.CDS.4921 | -
Phosphatidylglycerol synthase (n-C18:0) | CDP-1,2-dioctadecanoylglycerol + Glycerol 3-phosphate → CMP + H+ + Phosphatidylglycerophosphate (dioctadecanoyl, n-C18:0) | cytoplasm | 2.7.8.5 | ERR2221118.contigs.RAST.CDS.2372 | -
phosphatidylglycerol phosphate phosphatase (n-C18:0) | H2O + Phosphatidylglycerophosphate (dioctadecanoyl, n-C18:0) → Phosphatidylglycerol (dioctadecanoyl, n-C18:0) + phosphate | cytoplasm | 3.1.3.27 | ERR2221118.contigs.RAST.CDS.5295 or ERR2221118.contigs.RAST.CDS.3828 | -
Phosphatidylserine syntase (n-C18:0) | CDP-1,2-dioctadecanoylglycerol + L-serine → CMP + H+ + phosphatidylserine (dioctadecanoyl, n-C18:0) | cytoplasm | 2.7.8.8 | ERR2221118.contigs.RAST.CDS.3210 | -
Phosphatidylserine decarboxylase (n-C18:0) | H+ + phosphatidylserine (dioctadecanoyl, n-C18:0) → CO2 + phosphatidylethanolamine (dioctadecanoyl, n-C18:0) | cytoplasm | 4.1.1.65 | ERR2221118.contigs.RAST.CDS.630 | -
1-octadecanoyl-sn-glycerol 3-phosphate O-acyltransferase (n-C18:0) | 1-octadecanoyl-sn-glycerol 3-phosphate + Octadecanoyl-ACP (n-C18:0ACP) → acyl carrier protein + 1,2-dioctadecanoyl-sn-glycerol 3-phosphate | cytoplasm | 2.3.1.51 | ERR2221118.contigs.RAST.CDS.2232 | -
Lysophospholipase L1 (2-acylglycerophosphotidate, n-C18:0) | 1-octadecanoyl-sn-glycerol 3-phosphate + H2O → Glycerol 3-phosphate + H+ + octadecanoate (n-C18:0) | cytoplasm | 3.1.1.5 | ERR2221118.contigs.RAST.CDS.4055 | -
glycerol-3-phosphate acyltransferase (C18:1) | Glycerol 3-phosphate + cis-octadec-11-enoyl-[acyl-carrier protein] (n-C18:1) → 1-octadec-11-enoyl-sn-glycerol 3-phosphate + acyl carrier protein | cytoplasm | 2.3.1.15 | ERR2221118.contigs.RAST.CDS.1595 or (ERR2221118.contigs.RAST.CDS.4143 and ERR2221118.contigs.RAST.CDS.2260) | -
1-octadec-7-enoyl-sn-glycerol 3-phosphate O-acyltransferase (n-C18:1) | 1-octadec-11-enoyl-sn-glycerol 3-phosphate + cis-octadec-11-enoyl-[acyl-carrier protein] (n-C18:1) → acyl carrier protein + 1,2-dioctadec-11-enoyl-sn-glycerol 3-phosphate | cytoplasm | 2.3.1.51 | ERR2221118.contigs.RAST.CDS.2232 | -
CDP-diacylglycerol synthetase (n-C18:1) | CTP + H+ + 1,2-dioctadec-11-enoyl-sn-glycerol 3-phosphate → CDP-1,2-dioctadec-11-enoylglycerol + Diphosphate | cytoplasm | 2.7.7.41 | ERR2221118.contigs.RAST.CDS.5481 | -
CDP-Diacylglycerol pyrophostatase (n-C18:1) | CDP-1,2-dioctadec-11-enoylglycerol + H2O → CMP + 2 H+ + 1,2-dioctadec-11-enoyl-sn-glycerol 3-phosphate | cytoplasm | 3.6.1.26 | ERR2221118.contigs.RAST.CDS.4921 | -
Phosphatidylglycerol synthase (n-C18:1) | CDP-1,2-dioctadec-11-enoylglycerol + Glycerol 3-phosphate → CMP + H+ + Phosphatidylglycerophosphate (dioctadec-11-enoyl, n-C18:1) | cytoplasm | 2.7.8.5 | ERR2221118.contigs.RAST.CDS.2372 | -
phosphatidylglycerol phosphate phosphatase (n-C18:1) | H2O + Phosphatidylglycerophosphate (dioctadec-11-enoyl, n-C18:1) → Phosphatidylglycerol (dioctadec-11-enoyl, n-C18:1) + phosphate | cytoplasm | 3.1.3.27 | ERR2221118.contigs.RAST.CDS.5295 or ERR2221118.contigs.RAST.CDS.3828 | -
Phosphatidylserine syntase (n-C18:1) | CDP-1,2-dioctadec-11-enoylglycerol + L-serine → CMP + H+ + phosphatidylserine (dioctadec-11-enoyl, n-C18:1) | cytoplasm | 2.7.8.8 | ERR2221118.contigs.RAST.CDS.3210 | -
Phosphatidylserine decarboxylase (n-C18:1) | H+ + phosphatidylserine (dioctadec-11-enoyl, n-C18:1) → CO2 + phosphatidylethanolamine (dioctadec-11-enoyl, n-C18:1) | cytoplasm | 4.1.1.65 | ERR2221118.contigs.RAST.CDS.630 | -
Lysophospholipase L1 (2-acylglycerophosphotidate, n-C18:1) | 1-octadec-11-enoyl-sn-glycerol 3-phosphate + H2O → Glycerol 3-phosphate + H+ + octadecenoate (n-C18:1) | cytoplasm | 3.1.1.5 | ERR2221118.contigs.RAST.CDS.4055 | -
anteisopentadecanoyl-glycerol-3-phosphate O-acyltransferase | fa4coa,Anteiso-C15:0 CoA Anteisopentadecanoyl-CoA + Glycerol 3-phosphate + H+ → 1-anteisopentadecanoyl-sn-glycerol 3-phosphate (12-methyl-tetradecanoyl, anteiso-C15) + CoA | cytoplasm | 2.3.1.15 | ERR2221118.contigs.RAST.CDS.1595 or (ERR2221118.contigs.RAST.CDS.4143 and ERR2221118.contigs.RAST.CDS.2260) | -
anteisopentadecanoyl-1-acylglycerol-3-phosphate O-acyltransferase | 1-anteisopentadecanoyl-sn-glycerol 3-phosphate (12-methyl-tetradecanoyl, anteiso-C15) + fa4coa,Anteiso-C15:0 CoA Anteisopentadecanoyl-CoA → CoA + H+ + 1,2-dianteisopentadecanoyl-sn-glycerol 3-phosphate (12-methyl-tetradecanoyl, anteiso-C15) | cytoplasm | 2.3.1.51 | ERR2221118.contigs.RAST.CDS.2232 | -
anteisopentadecanoyl-phosphatidate cytidylyltransferase | CTP + H+ + 1,2-dianteisopentadecanoyl-sn-glycerol 3-phosphate (12-methyl-tetradecanoyl, anteiso-C15) → CDP-1,2-dianteisopentadecanoylglycerol (12-methyl-tetradecanoyl, anteiso-C15) + Diphosphate | cytoplasm | 2.7.7.41 | ERR2221118.contigs.RAST.CDS.5481 | -
anteisopentadecanoyl-CDPdiacylglycerolsn-glycerol-3-phosphate 3-phosphatidyltransferase | CDP-1,2-dianteisopentadecanoylglycerol (12-methyl-tetradecanoyl, anteiso-C15) + Glycerol 3-phosphate → CMP + H+ + Phosphatidylglycerophosphate (12-methyl-tetradecanoyl, anteiso-C15) | cytoplasm | 2.7.8.5 | ERR2221118.contigs.RAST.CDS.2372 | -
anteisopentadecanoyl-Phosphatidylglycerophosphate phosphohydrolase | H2O + Phosphatidylglycerophosphate (12-methyl-tetradecanoyl, anteiso-C15) → Phosphatidylglycerol (12-methyl-tetradecanoyl, anteiso-C15) + phosphate | cytoplasm | 3.1.3.27 | ERR2221118.contigs.RAST.CDS.5295 or ERR2221118.contigs.RAST.CDS.3828 | -
anteisopentadecanoyl-CDPdiacylglycerol-serine O-phosphatidyltransferase | CDP-1,2-dianteisopentadecanoylglycerol (12-methyl-tetradecanoyl, anteiso-C15) + L-serine → CMP + H+ + Phosphatidylserine (12-methyl-tetradecanoyl, anteiso-C15) | cytoplasm | 2.7.8.8 | ERR2221118.contigs.RAST.CDS.3210 | -
anteisopentadecanoyl-phosphatidylserine decarboxylase | H+ + Phosphatidylserine (12-methyl-tetradecanoyl, anteiso-C15) → CO2 + Phosphatidylethanolamine (12-methyl-tetradecanoyl, anteiso-C15) | cytoplasm | 4.1.1.65 | ERR2221118.contigs.RAST.CDS.630 | -
anteisoheptadecanoyl-glycerol-3-phosphate O-acyltransferase | fa12coa,Anteiso-C17:0 CoA Anteisoheptadecanoyl-CoA + Glycerol 3-phosphate → 1-anteisoheptadecanoyl-sn-glycerol 3-phosphate (14-methyl-hexadecanoyl, anteiso-C17) + CoA | cytoplasm | 2.3.1.15 | ERR2221118.contigs.RAST.CDS.1595 or (ERR2221118.contigs.RAST.CDS.4143 and ERR2221118.contigs.RAST.CDS.2260) | -